Chorismate Biosynthesis (SMP0398924, PW409821)

Organism: Brevundimonas bacteroides DSM 4726
Category: Metabolite Pathway / Metabolic
Propagated by homology from SMP0000836

Description:
Chorismate is an intermediate in tyrosine, phenylalanine and tryptophan synthesis and a precursor for folic acid, ubiquinone, enterochelin and menaquinone. Three enzymes catalyze the first step in chorismate biosynthesis. Synthesis may be reduced by feedback inhibition of tyrosine, phenylalanine and tryptophan to the enzymes. The biosynthesis of chorismate starts with D-Erythrose-4-phosphate getting transformed into 3-deoxy-D-arabino-heptulosonate-7-phosphate through a phospho-2-dehydro-3-deoxyheptonate aldolase. This is followed by a 3-dehydroquinate synthase converting the 3-deoxy-D-arabino-heptulosonate-7-phosphate into a 3-dehydroquinate which in turn is conveted to 3-dehydroshikimate through a 3-dehydroquinate dehydratase. At this point 3-dehydroshikimate can be turned into Shikimic acid through 2 different reactions involving Quinate/shikimate dehydrogenase and shikimate dehydrogenase 2. Shikimic acid is phosphorylated by Shikimate kinase 2 into shikimate 3-phosphate. Shikimate 3- phophate and a phosphoenolpyruvic acid are then joined through a 3-phosphoshikimate 1-carboxyvinyltransferase to produce a 5-enoylpyruvyl-shikimate 3-phosphate while releasing a phosphate. This in turn produces our final product Chorismate through a chorismate synthase.

Compounds and other labels in the diagram:
3-Dehydroquinate; 3-dehydroshikimate; 3-deoxy-D-arabino-heptulosonate-7-phosphate; 5-enolpyruvyl-shikimate 3-phosphate; Adenosine diphosphate; Adenosine triphosphate; Chorismate; D-Erythrose 4-phosphate; Hydrogen Ion; NADP; NADPH; Phosphate; Phosphoenolpyruvic acid; Quinate; shikimate 3-phosphate; Shikimic acid; Water